L-cysteine biosynthesis in Paenalicyclobacillus macrosporangiidus

Class: Amino-acid biosynthesis. Proteins placed by automatic annotation (unreviewed entries).

Sub-pathway: L-cysteine from L-serine
Step 2 of 2: cysteine synthase (EC 2.5.1.47). Genes: SAMN05421543_10276 (A0A1I7G8W7), SAMN05421543_102142 (A0A1I7GD33)
  O-acetyl-L-serine + hydrogen sulfide = L-cysteine + acetate [RHEA:14829]
